Coenzyme A biosynthesis in Loktanella salsilacus

Class: Cofactor biosynthesis. Proteins placed by automatic annotation (unreviewed entries).

Sub-pathway: CoA from (R)-pantothenate
Step 1 of 5: pantothenate kinase (EC 2.7.1.33). Genes: coaX (SAMN04488004_10648, A0A1I4E7T6)
  (R)-pantothenate + ATP = (R)-4'-phosphopantothenate + ADP + H(+) [RHEA:16373]
Step 3 of 5: phosphopantothenoylcysteine decarboxylase (EC 4.1.1.36); phosphopantothenate--cysteine ligase (CTP) (EC 6.3.2.5). Genes: coaBC (SAMN04488004_11628, A0A1I4H616)
  N-[(R)-4-phosphopantothenoyl]-L-cysteine + H(+) = (R)-4'-phosphopantetheine + CO2 [RHEA:16793]
  (R)-4'-phosphopantothenate + L-cysteine + CTP = N-[(R)-4-phosphopantothenoyl]-L-cysteine + CMP + diphosphate + H(+) [RHEA:19397]
Step 4 of 5: pantetheine-phosphate adenylyltransferase (EC 2.7.7.3). Genes: coaD (SAMN04488004_10171, A0A1I4BND8)
  (R)-4'-phosphopantetheine + ATP + H(+) = 3'-dephospho-CoA + diphosphate [RHEA:19801]
Step 5 of 5: dephospho-CoA kinase (EC 2.7.1.24). Genes: coaE (SAMN04488004_108110, A0A1I4F7U0)
  3'-dephospho-CoA + ATP = ADP + CoA + H(+) [RHEA:18245]
